Pathway: Folate biosynthesis - Burkholderia sp. YI23
KEGG pathway byi00790
Organism: Burkholderia sp. YI23 (Prokaryotes > Bacteria > Betaproteobacteria > Burkholderia)
Derived from the reference map by orthology, which does not show that the pathway is active here.
Class: Metabolism > Metabolism of cofactors and vitamins

Tetrahydrofolate biosynthesis, GTP => THF (module M00126, complete in this genome):
Step 1: GTP => Formamidopyrimidine nucleoside triphosphate. GTP + H2O <=> Formamidopyrimidine nucleoside triphosphate (R00428, EC 3.5.4.16). Catalysed by GTP cyclohydrolase IA: BYI23_B002720; GTP cyclohydrolase IB: BYI23_B011140.
Step 2: Formamidopyrimidine nucleoside triphosphate => 2,5-Diaminopyrimidine nucleoside triphosphate. Formamidopyrimidine nucleoside triphosphate + H2O <=> 2,5-Diaminopyrimidine nucleoside triphosphate + Formate (R05046, EC 3.5.4.16). Catalysed by GTP cyclohydrolase IA: BYI23_B002720; GTP cyclohydrolase IB: BYI23_B011140.
Step 3: 2,5-Diaminopyrimidine nucleoside triphosphate <=> 2,5-Diamino-6-(5'-triphosphoryl-3',4'-trihydroxy-2'-oxopentyl)-amino-4-oxopyrimidine (R05048, EC 3.5.4.16). Catalysed by GTP cyclohydrolase IA: BYI23_B002720; GTP cyclohydrolase IB: BYI23_B011140.
Step 4: 2,5-Diamino-6-(5'-triphosphoryl-3',4'-trihydroxy-2'-oxopentyl)-amino-4-oxopyrimidine => 7,8-Dihydroneopterin 3'-triphosphate. 7,8-Dihydroneopterin 3'-triphosphate + H2O <=> 2,5-Diamino-6-(5'-triphosphoryl-3',4'-trihydroxy-2'-oxopentyl)-amino-4-oxopyrimidine (R04639, EC 3.5.4.16). Catalysed by GTP cyclohydrolase IA: BYI23_B002720; GTP cyclohydrolase IB: BYI23_B011140.
Step 5: 7,8-Dihydroneopterin 3'-triphosphate => Dihydroneopterin phosphate. 7,8-Dihydroneopterin 3'-triphosphate + H2O <=> Dihydroneopterin phosphate + Diphosphate (R04638, EC 3.6.1.67). Catalysed by dihydroneopterin triphosphate diphosphatase: BYI23_A003040.
Step 6: Dihydroneopterin phosphate => 7,8-Dihydroneopterin. Reaction R04621. No gene is listed for this step.
  Alternative to steps 5-6: 7,8-Dihydroneopterin 3'-triphosphate => 7,8-Dihydroneopterin. 7,8-Dihydroneopterin 3'-triphosphate + 3 H2O <=> 7,8-Dihydroneopterin + 3 Orthophosphate (R04620, EC 3.1.3.1). Catalysed by alkaline phosphatase D: BYI23_B013460.
Step 7: 7,8-Dihydroneopterin => 6-(Hydroxymethyl)-7,8-dihydropterin. 7,8-Dihydroneopterin <=> Glycolaldehyde + 6-(Hydroxymethyl)-7,8-dihydropterin (R03504, EC 4.1.2.25). Catalysed by 7,8-dihydroneopterin aldolase/epimerase/oxygenase: BYI23_B012760, BYI23_A025580, BYI23_B014420.
Step 8: 6-(Hydroxymethyl)-7,8-dihydropterin => 6-Hydroxymethyl-7,8-dihydropterin diphosphate. ATP + 6-(Hydroxymethyl)-7,8-dihydropterin <=> AMP + 6-Hydroxymethyl-7,8-dihydropterin diphosphate (R03503, EC 2.7.6.3). Catalysed by 2-amino-4-hydroxy-6-hydroxymethyldihydropteridine diphosphokinase: BYI23_A004250.
Step 9: From the product of step 7: 6-(Hydroxymethyl)-7,8-dihydropterin => Dihydropteroate. 6-(Hydroxymethyl)-7,8-dihydropterin + 4-Aminobenzoate <=> Dihydropteroate + H2O (R03066, EC 2.5.1.15). Catalysed by dihydropteroate synthase: BYI23_A018600.
Step 10: From the product of step 8: 6-Hydroxymethyl-7,8-dihydropterin diphosphate => Dihydropteroate. 6-Hydroxymethyl-7,8-dihydropterin diphosphate + 4-Aminobenzoate <=> Diphosphate + Dihydropteroate (R03067, EC 2.5.1.15). Catalysed by dihydropteroate synthase: BYI23_A018600.
Step 11: Dihydropteroate => Dihydrofolate. ATP + Dihydropteroate + L-Glutamate <=> ADP + Orthophosphate + Dihydrofolate (R02237, EC 6.3.2.12, 6.3.2.17). Catalysed by dihydrofolate synthase / folylpolyglutamate synthase: folC (BYI23_B011680).
Step 12: Dihydrofolate <=> Tetrahydrofolate. Tetrahydrofolate + NAD+ <=> Dihydrofolate + NADH + H+ (R00936, EC 1.5.1.3). Catalysed by dihydrofolate reductase: BYI23_A019500. Alternatively: Tetrahydrofolate + NADP+ <=> Dihydrofolate + NADPH + H+ (R00939, EC 1.5.1.3). Catalysed by dihydrofolate reductase: BYI23_A019500.

PreQ1 biosynthesis, GTP => 7-Aminomethyl-7-deazaguanine (module M00988, complete in this genome):
Step 1: GTP => Formamidopyrimidine nucleoside triphosphate. Reaction R00428 (BYI23_B002720, BYI23_B011140), as in step 1 of module M00126.
Step 2: Formamidopyrimidine nucleoside triphosphate => 2,5-Diaminopyrimidine nucleoside triphosphate. Reaction R05046 (BYI23_B002720, BYI23_B011140), as in step 2 of module M00126.
Step 3: 2,5-Diaminopyrimidine nucleoside triphosphate => 2,5-Diamino-6-(5'-triphosphoryl-3',4'-trihydroxy-2'-oxopentyl)-amino-4-oxopyrimidine. Reaction R05048 (BYI23_B002720, BYI23_B011140), as in step 3 of module M00126.
Step 4: 2,5-Diamino-6-(5'-triphosphoryl-3',4'-trihydroxy-2'-oxopentyl)-amino-4-oxopyrimidine => 7,8-Dihydroneopterin 3'-triphosphate. Reaction R04639 (BYI23_B002720, BYI23_B011140), as in step 4 of module M00126.
Step 5: 7,8-Dihydroneopterin 3'-triphosphate => 6-Carboxy-5,6,7,8-tetrahydropterin. 7,8-Dihydroneopterin 3'-triphosphate + H2O <=> 6-Carboxy-5,6,7,8-tetrahydropterin + Acetaldehyde + Triphosphate (R09959, EC 4.1.2.50). Catalysed by 6-pyruvoyltetrahydropterin/6-carboxytetrahydropterin synthase: BYI23_A000310.
Step 6: 6-Carboxy-5,6,7,8-tetrahydropterin => 7-Carboxy-7-carbaguanine. 6-Carboxy-5,6,7,8-tetrahydropterin <=> 7-Carboxy-7-carbaguanine + Ammonia (R10002, EC 4.3.99.3). Catalysed by 7-carboxy-7-deazaguanine synthase: BYI23_A000300.
Step 7: 7-Carboxy-7-carbaguanine => 7-Cyano-7-carbaguanine. 2 ATP + Ammonia + 7-Carboxy-7-carbaguanine <=> 2 AMP + 2 Diphosphate + 7-Cyano-7-carbaguanine (R09978, EC 6.3.4.20). Catalysed by 7-cyano-7-deazaguanine synthase: exsB (BYI23_A000290).
Step 8: 7-Cyano-7-carbaguanine => 7-Aminomethyl-7-carbaguanine. 7-Aminomethyl-7-carbaguanine + 2 NADP+ <=> 7-Cyano-7-carbaguanine + 2 NADPH + 2 H+ (R07605, EC 1.7.1.13). Catalysed by 7-cyano-7-deazaguanine reductase: BYI23_A002900.

Molybdenum cofactor biosynthesis, GTP => molybdenum cofactor (module M00880, complete in this genome):
Step 1: GTP => (8S)-3',8-Cyclo-7,8-dihydroguanosine 5'-triphosphate. GTP + S-Adenosyl-L-methionine + Reduced acceptor <=> (8S)-3',8-Cyclo-7,8-dihydroguanosine 5'-triphosphate + 5'-Deoxyadenosine + L-Methionine + Acceptor (R09394, EC 4.1.99.22). Catalysed by GTP 3',8-cyclase: BYI23_A019180.
Step 2: (8S)-3',8-Cyclo-7,8-dihydroguanosine 5'-triphosphate => Precursor Z. (8S)-3',8-Cyclo-7,8-dihydroguanosine 5'-triphosphate + H2O <=> Precursor Z + Diphosphate (R11372, EC 4.6.1.17). Catalysed by cyclic pyranopterin monophosphate synthase: moaC (BYI23_A004580).
Step 3: Precursor Z => Molybdopterin. Precursor Z + 2 Thiocarboxy-[sulfur-carrier protein] <=> Molybdopterin + 2 Sulfur-carrier protein (R09395, EC 2.8.1.12). Catalysed by molybdopterin synthase catalytic subunit: moaE (BYI23_A015830).
Step 4: Molybdopterin => Adenylated molybdopterin. ATP + Molybdopterin <=> Diphosphate + Adenylated molybdopterin (R09726, EC 2.7.7.75). Catalysed by molybdopterin adenylyltransferase: BYI23_A019530.
Step 5: Adenylated molybdopterin => Molybdoenzyme molybdenum cofactor. Adenylated molybdopterin + Molybdate <=> Molybdoenzyme molybdenum cofactor + AMP + H2O (R09735, EC 2.10.1.1). Catalysed by molybdopterin molybdotransferase: BYI23_A019200, BYI23_A015850.

Further reactions:
  GTP => 2,5-Diamino-6-(5-phospho-D-ribosylamino)pyrimidin-4(3H)-one. GTP + 4 H2O <=> Formate + 2,5-Diamino-6-(5-phospho-D-ribosylamino)pyrimidin-4(3H)-one + 2 Orthophosphate (R00425, EC 3.5.4.25). Catalysed by GTP cyclohydrolase II: BYI23_B003210; 3,4-dihydroxy 2-butanone 4-phosphate synthase / GTP cyclohydrolase II: BYI23_A007090.
  7,8-Dihydroneopterin 3'-triphosphate => 6-Pyruvoyltetrahydropterin. 7,8-Dihydroneopterin 3'-triphosphate <=> 6-Pyruvoyltetrahydropterin + Triphosphate (R04286, EC 4.2.3.12). Catalysed by 6-pyruvoyltetrahydropterin/6-carboxytetrahydropterin synthase: BYI23_A000310.
  7,8-Dihydroneopterin => 7,8-Dihydroxanthopterin. 7,8-Dihydroneopterin + Oxygen <=> 7,8-Dihydroxanthopterin + Formate + Glycolaldehyde (R11037, EC 1.13.11.81). Catalysed by 7,8-dihydroneopterin aldolase/epimerase/oxygenase: BYI23_B012760, BYI23_A025580, BYI23_B014420.
  7,8-Dihydroneopterin <=> 7,8-Dihydromonapterin (R11073, EC 5.1.99.8). Catalysed by 7,8-dihydroneopterin aldolase/epimerase/oxygenase: BYI23_B012760, BYI23_A025580, BYI23_B014420.
  4-(beta-D-Ribofuranosyl)aniline 5'-phosphate + 6-Hydroxymethyl-7,8-dihydropterin diphosphate => N-[(7,8-Dihydropterin-6-yl)methyl]-4-(beta-D-ribofuranosyl)aniline 5'-phosphate. 6-Hydroxymethyl-7,8-dihydropterin diphosphate + 4-(beta-D-Ribofuranosyl)aniline 5'-phosphate <=> N-[(7,8-Dihydropterin-6-yl)methyl]-4-(beta-D-ribofuranosyl)aniline 5'-phosphate + Diphosphate (R10339, EC 2.5.1.105). Catalysed by 7,8-dihydropterin-6-yl-methyl-4-(beta-D-ribofuranosyl)aminobenzene 5'-phosphate synthase: BYI23_C009590.
  Dihydrofolate <=> Folate. Dihydrofolate + NAD+ <=> Folate + NADH + H+ (R02235, EC 1.5.1.3). Catalysed by dihydrofolate reductase: BYI23_A019500.
  Folate => Tetrahydrofolate. Tetrahydrofolate + 2 NAD+ <=> Folate + 2 NADH + 2 H+ (R00937, EC 1.5.1.3). Catalysed by dihydrofolate reductase: BYI23_A019500.
  Tetrahydrofolate <=> THF-L-glutamate. ATP + Tetrahydrofolate + L-Glutamate <=> ADP + Orthophosphate + THF-L-glutamate (R00942, EC 6.3.2.17). Catalysed by dihydrofolate synthase / folylpolyglutamate synthase: folC.
  Folate => Tetrahydrofolate. Tetrahydrofolate + 2 NADP+ <=> Folate + 2 NADPH + 2 H+ (R00940, EC 1.5.1.3). Catalysed by dihydrofolate reductase: BYI23_A019500.
  Dihydrofolate <=> Folate. Dihydrofolate + NADP+ <=> Folate + NADPH + H+ (R02236, EC 1.5.1.3). Catalysed by dihydrofolate reductase: BYI23_A019500.
  4a-Hydroxytetrahydrobiopterin => Dihydrobiopterin. 4a-Hydroxytetrahydrobiopterin <=> Dihydrobiopterin + H2O (R04734, EC 4.2.1.96). Catalysed by 4a-hydroxytetrahydrobiopterin dehydratase: BYI23_B014500.
  7,8-Dihydrobiopterin => Tetrahydrobiopterin. Tetrahydrobiopterin + NADP+ <=> 7,8-Dihydrobiopterin + NADPH + H+ (R11765, EC 1.5.1.3). Catalysed by dihydrofolate reductase: BYI23_A019500.
  Molybdoenzyme molybdenum cofactor => Guanylyl molybdenum cofactor. Molybdoenzyme molybdenum cofactor + GTP <=> Guanylyl molybdenum cofactor + Diphosphate (R11581, EC 2.7.7.77). Catalysed by molybdenum cofactor guanylyltransferase: BYI23_A019190.
  Molybdoenzyme molybdenum cofactor => Cytidylyl molybdenum cofactor. Molybdoenzyme molybdenum cofactor + CTP <=> Cytidylyl molybdenum cofactor + Diphosphate (R11582, EC 2.7.7.76). Catalysed by molybdenum cofactor cytidylyltransferase: BYI23_B009880.
  Chorismate => 4-Amino-4-deoxychorismate. Chorismate + L-Glutamine <=> 4-Amino-4-deoxychorismate + L-Glutamate (R01716, EC 2.6.1.85). Catalysed by para-aminobenzoate synthetase / 4-amino-4-deoxychorismate lyase: BYI23_A003870.
  4-Amino-4-deoxychorismate => 4-Aminobenzoate. 4-Amino-4-deoxychorismate <=> 4-Aminobenzoate + Pyruvate (R05553, EC 4.1.3.38). Catalysed by para-aminobenzoate synthetase / 4-amino-4-deoxychorismate lyase: BYI23_A003870.
  5,6,7,8-Tetrahydromethanopterin => Tetrahydrosarcinapterin. ATP + 5,6,7,8-Tetrahydromethanopterin + L-Glutamate <=> ADP + Orthophosphate + Tetrahydrosarcinapterin (R09594, EC 6.3.2.33). Catalysed by tetrahydromethanopterin:alpha-L-glutamate ligase: rimK (BYI23_B014450).
  7,8-Dihydromethanopterin => 5,6,7,8-Tetrahydromethanopterin. 5,6,7,8-Tetrahydromethanopterin + Acceptor <=> 7,8-Dihydromethanopterin + Reduced acceptor (R10802, EC 1.5.99.15). Catalysed by dihydromethanopterin reductase (acceptor): BYI23_B014400.
  5-Phospho-alpha-D-ribose 1-diphosphate + 4-Hydroxybenzoate => 4-(beta-D-Ribofuranosyl)phenol 5'-phosphate. 5-Phospho-alpha-D-ribose 1-diphosphate + 4-Hydroxybenzoate <=> 4-(beta-D-Ribofuranosyl)phenol 5'-phosphate + CO2 + Diphosphate (R11102, EC 2.4.2.54). Catalysed by beta-ribofuranosylaminobenzene 5'-phosphate synthase: BYI23_B014490.
  THF-polyglutamate <=> THF-polyglutamate. ATP + THF-polyglutamate(n) + L-Glutamate <=> ADP + Orthophosphate + THF-polyglutamate(n+1) (R04241, EC 6.3.2.17). Catalysed by dihydrofolate synthase / folylpolyglutamate synthase: folC.

Modules complete in this genome:
  Tetrahydrofolate biosynthesis, GTP => THF (M00126)
  Molybdenum cofactor biosynthesis, GTP => molybdenum cofactor (M00880)
  PreQ1 biosynthesis, GTP => 7-Aminomethyl-7-deazaguanine (M00988)
